Pathway: Protein processing in endoplasmic reticulum - Chitinibacter fontanus
KEGG pathway cfon04141
Organism: Chitinibacter fontanus (Prokaryotes > Bacteria > Betaproteobacteria > Chitinibacter)
The steps and any description are KEGG's general ones. This genome's genes are matched to them by orthology.
Only part of this genome's gene assignments is listed here.
Class: Genetic Information Processing > Folding, sorting and degradation

Genes
- htpG (HZU75_13010): molecular chaperone HtpG [K04079]
